# Coenzyme metabolism > lipoic acid biosynthesis

Organism: Chenopodium quinoa
Source: MapMan bin assignment (PLAZA 5.0)

Coenzyme metabolism > lipoic acid biosynthesis > lipoate synthase (2):
LOC110706837, LOC110693562

Coenzyme metabolism > lipoic acid biosynthesis > lipoyltransferase (7):
LOC110699821 AUR62036501 LOC110731798 AUR62019226 AUR62023962 AUR62021564 LOC110700699

Identifier: 7.15
Parent bin: Coenzyme metabolism
Child terms with annotated genes: Coenzyme metabolism > lipoic acid biosynthesis > lipoate synthase (2); Coenzyme metabolism > lipoic acid biosynthesis > lipoyltransferase (7)
